A KEGG organism pathway
Organism: Mycoplasma tauri (Prokaryotes > Bacteria > Mycoplasmatota > Mycoplasma)
Projected from a reference pathway through KEGG orthologs, so not all of it need apply to this organism.
Only part of this genome's gene assignments is listed here.

Reactions
* Cys-Gly => Glycine + L-Cysteine. Cys-Gly + H2O <=> L-Cysteine + Glycine (R00899, EC 3.4.11.1). Catalysed by leucyl aminopeptidase: JS510_02775.
* R-S-Cysteinylglycine => S-Substituted L-cysteine + Glycine. R-S-Cysteinylglycine + H2O <=> S-Substituted L-cysteine + Glycine (R04951, EC 3.4.11.1). Catalysed by leucyl aminopeptidase: JS510_02775.

Name of this pathway: Glutathione metabolism - Mycoplasma tauri
KEGG pathway mtau00480
Class: Metabolism > Metabolism of other amino acids
